MapMan bin: RNA biosynthesis > RNA polymerase II-dependent transcription > RNA polymerase-II assembly and nuclear import > nuclear import factor (GPN1/QQT2)
Species: Davidia involucrata
Database: MapMan bin assignment (PLAZA 5.0)
Identifier: 15.3.1.3
Parent bin: RNA biosynthesis > RNA polymerase II-dependent transcription > RNA polymerase-II assembly and nuclear import

Genes assigned to this bin (2):
- Dinv15143
- Dinv44265
